Gluconeogenesis in Actinokineospora UTMC 2448

Genome GCF_024760565.1 (Actinomycetota); 3 of 6 orthologous groups present.

- PpsA, Phosphoenolpyruvate synthase/pyruvate phosphate dikinase (COG0574; EC 2.7.9.1;EC 2.7.9.2): Actkin_RS08575 (WP_258906609.1, 566 aa), Actkin_RS11605 (WP_258907116.1, 864 aa), Actkin_RS16065 (WP_258903203.1, 753 aa), Actkin_RS16400 (WP_258903263.1, 866 aa)
- PckG, Phosphoenolpyruvate carboxykinase, GTP-dependent (COG1274; EC 4.1.1.32): Actkin_RS32085 (WP_258905325.1, 608 aa)
- SuhB, Archaeal fructose-1,6-bisphosphatase (COG0483; EC 3.1.3.11): Actkin_RS08480 (WP_229787447.1, 262 aa), Actkin_RS24490 (WP_258904402.1, 261 aa), Actkin_RS27870 (WP_258904826.1, 256 aa), Actkin_RS29070 (WP_258905010.1, 271 aa), Actkin_RS30200 (WP_189209414.1, 289 aa)
Not found in this genome: PckA (COG1866), Fbp (COG0158), FbpC (COG3855)
